Regulon: Araha.0027s0004 targets
Species: Arabidopsis halleri
Database: PlantRegMap
Method: promoter scan with the factor's binding motif, no further support

Genes with the motif in their promoter (323):
Araha.0173s0006, Araha.0321s0006, Araha.0368s0013, Araha.0374s0005, Araha.0386s0002, Araha.0408s0005, Araha.0420s0003, Araha.0490s0003, Araha.0503s0005, Araha.0525s0004, Araha.0525s0005, Araha.0569s0004, Araha.0632s0013, Araha.0632s0031, Araha.0650s0017, Araha.0684s0004, Araha.0764s0010, Araha.0765s0003, Araha.0863s0012, Araha.0881s0011, Araha.0937s0004, Araha.0971s0002, Araha.10071s0001, Araha.10136s0005, Araha.10230s0008,
Araha.10415s0003, Araha.1062s0004, Araha.10683s0005, Araha.10736s0003, Araha.11010s0007, Araha.11074s0001, Araha.11355s0002, Araha.1138s0005, Araha.1138s0006, Araha.1159s0009, Araha.11630s0003, Araha.11756s0202, Araha.11756s0236, Araha.12075s0002, Araha.12133s0012, Araha.12289s0003, Araha.1252s0017, Araha.12544s0005, Araha.12666s0020, Araha.12686s0001, Araha.12691s0002, Araha.12691s0004, Araha.12732s0017, Araha.1276s0002, Araha.12776s0004,
Araha.12834s0002, Araha.12834s0003, Araha.1304s0009, Araha.1304s0010, Araha.13184s0003, Araha.13282s0002, Araha.13488s0001, Araha.13527s0001, Araha.1353s0007, Araha.13696s0005, Araha.13863s0001, Araha.1389s0001, Araha.13948s0003, Araha.1407s0035, Araha.1407s0036, Araha.14088s0004, Araha.1408s0001, Araha.14227s0011, Araha.14249s0001, Araha.14366s0007, Araha.14376s0008, Araha.14380s0001, Araha.14574s0005, Araha.14770s0001, Araha.14871s0002,
Araha.14911s0003, Araha.15034s0001, Araha.1503s0014, Araha.15091s0004, Araha.15208s0001, Araha.15395s0001, Araha.15540s0002, Araha.15627s0016, Araha.15691s0002, Araha.15784s0001, Araha.15891s0003, Araha.16042s0003, Araha.1615s0003, Araha.16313s0004, Araha.1635s0008, Araha.16445s0005, Araha.1654s0002, Araha.16626s0001, Araha.16626s0002, Araha.16776s0002, Araha.17006s0012, Araha.17083s0005, Araha.1740s0001, Araha.17461s0010, Araha.17470s0003,
Araha.17470s0004, Araha.17735s0001, Araha.17785s0001, Araha.17796s0001, Araha.1791s0002, Araha.18075s0006, Araha.18319s0003, Araha.18361s0001, Araha.18435s0001, Araha.18479s0017, Araha.18696s0007, Araha.18829s0001, Araha.18845s0001, Araha.1895s0001, Araha.18993s0002, Araha.1906s0002, Araha.1906s0011, Araha.1918s0002, Araha.1918s0012, Araha.1918s0013, Araha.1947s0007, Araha.19506s0001, Araha.2017s0005, Araha.2050s0005, Araha.2050s0006,
Araha.20533s0001, Araha.20846s0010, Araha.2084s0007, Araha.2112s0002, Araha.21305s0009, Araha.2138s0008, Araha.21452s0001, Araha.21581s0002, Araha.21700s0002, Araha.21908s0006, Araha.22085s0005, Araha.2211s0003, Araha.22349s0002, Araha.22521s0001, Araha.22789s0001, Araha.22879s0001, Araha.2296s0017, Araha.23024s0001, Araha.23334s0009, Araha.23444s0005, Araha.23444s0006, Araha.23532s0001, Araha.23752s0006, Araha.24071s0004, Araha.24071s0005,
Araha.24293s0001, Araha.2449s0002, Araha.24789s0008, Araha.24867s0012, Araha.2490s0016, Araha.2490s0017, Araha.2506s0005, Araha.25099s0007, Araha.25327s0009, Araha.2541s0012, Araha.2541s0013, Araha.25436s0001, Araha.2584s0014, Araha.2597s0018, Araha.2611s0005, Araha.26186s0006, Araha.2674s0005, Araha.26987s0004, Araha.2717s0007, Araha.27194s0003, Araha.2756s0003, Araha.2763s0001, Araha.2822s0003, Araha.28740s0003, Araha.28819s0002,
Araha.29128s0004, Araha.29206s0001, Araha.29780s0001, Araha.30022s0002, Araha.30022s0003, Araha.3012s0004, Araha.3034s0028, Araha.30351s0004, Araha.30457s0001, Araha.30517s0001, Araha.30813s0001, Araha.3091s0002, Araha.3091s0010, Araha.3091s0011, Araha.3093s0026, Araha.3105s0004, Araha.3105s0047, Araha.31413s0002, Araha.31973s0002, Araha.3199s0021, Araha.3226s0002, Araha.32473s0003, Araha.3271s0005, Araha.3282s0008, Araha.3284s0008,
Araha.3287s0016, Araha.3287s0017, Araha.33151s0001, Araha.3362s0014, Araha.3362s0028, Araha.3362s0032, Araha.3405s0003, Araha.3515s0001, Araha.35362s0002, Araha.3595s0002, Araha.3596s0001, Araha.35975s0002, Araha.35975s0004, Araha.36079s0001, Araha.3612s0001, Araha.36593s0002, Araha.36759s0001, Araha.3696s0003, Araha.37005s0001, Araha.37102s0001, Araha.37122s0001, Araha.37254s0001, Araha.3727s0002, Araha.37462s0002, Araha.3772s0001,
Araha.37877s0001, Araha.38299s0002, Araha.3842s0004, Araha.39191s0001, Araha.39649s0001, Araha.4027s0016, Araha.40563s0001, Araha.40655s0001, Araha.41031s0001, Araha.42325s0002, Araha.4235s0003, Araha.4249s0002, Araha.4249s0018, Araha.42531s0001, Araha.4260s0002, Araha.4262s0001, Araha.4285s0006, Araha.43003s0003, Araha.43826s0001, Araha.43826s0002, Araha.43982s0002, Araha.44099s0001, Araha.4425s0008, Araha.4508s0001, Araha.4531s0004,
Araha.4531s0020, Araha.45621s0001, Araha.4747s0010, Araha.47829s0001, Araha.47979s0001, Araha.48111s0001, Araha.48303s0001, Araha.4830s0002, Araha.4860s0014, Araha.4860s0015, Araha.4860s0016, Araha.5002s0003, Araha.5052s0006, Araha.50740s0001, Araha.50900s0001, Araha.5150s0008, Araha.52381s0001, Araha.5273s0002, Araha.53526s0001, Araha.5366s0017, Araha.5385s0002, Araha.5389s0001, Araha.5556s0002, Araha.5597s0010, Araha.56668s0002,
Araha.5702s0001, Araha.57301s0001, Araha.5843s0001, Araha.6032s0007, Araha.61402s0002, Araha.6174s0028, Araha.6410s0001, Araha.6581s0002, Araha.6655s0001, Araha.66739s0001, Araha.66739s0003, Araha.66827s0001, Araha.6729s0005, Araha.67978s0002, Araha.67978s0003, Araha.6824s0007, Araha.6837s0004, Araha.69001s0004, Araha.6915s0005, Araha.69440s0002, Araha.71256s0001, Araha.7166s0004, Araha.72070s0001, Araha.7223s0007, Araha.7254s0013,
Araha.7395s0007, Araha.7683s0002, Araha.7743s0013, Araha.7837s0004, Araha.7837s0008, Araha.7876s0001, Araha.7900s0010, Araha.8200s0005, Araha.8488s0008, Araha.8490s0005, Araha.8608s0002, Araha.8636s0003, Araha.8689s0009, Araha.8789s0001, Araha.8832s0002, Araha.8967s0001, Araha.9032s0002, Araha.9032s0003, Araha.9041s0005, Araha.9271s0001, Araha.9540s0005, Araha.9823s0001, Araha.9875s0001
